Pyridoxal 5'-phosphate salvage in Lampropedia aestuarii

Class: Cofactor metabolism. Proteins placed by automatic annotation (unreviewed entries).

Sub-pathway: pyridoxal 5'-phosphate from pyridoxine 5'-phosphate
Step 1 of 1: pyridoxal 5'-phosphate synthase (EC 1.4.3.5). Genes: pdxH (E8K88_12170, A0A4S5BNK5)
  pyridoxine 5'-phosphate + O2 = pyridoxal 5'-phosphate + H2O2 [RHEA:15149]
  pyridoxamine 5'-phosphate + O2 + H2O = pyridoxal 5'-phosphate + H2O2 + NH4(+) [RHEA:15817]
